Pathway: ornithine translocase deficiency pathway
Species: Rattus rattus
Database: Rat Genome Database Pathway Ontology annotations
Description: An inherited condition resulting from alterations in the urea cycle pathway.
Identifier: PW:0002563
Synonyms: hyperornithinemia-hyperammonemia-homocitrullinemia syndrome pathway
Parent terms: is a inborn error of urea cycle pathway
Evidence codes: ISO sequence orthology

Genes annotated directly: ISO from SMPDB (20):
- Oat (ornithine aminotransferase)
- P4ha3 (prolyl 4-hydroxylase subunit alpha 3)
- Arg1 (arginase 1)
- Eprs1 (glutamyl-prolyl-tRNA synthetase 1)
- Aldh4a1 (aldehyde dehydrogenase 4 family member A1)
- Prodh (proline dehydrogenase 1)
- Got1 (glutamic-oxaloacetic transaminase 1)
- Ass1 (argininosuccinate synthase 1)
- Rars2 (arginyl-tRNA synthetase 2, mitochondrial)
- Ckb (creatine kinase B)
- Dao (D-amino acid oxidase)
- Nos1 (nitric oxide synthase 1)
- Asl (argininosuccinate lyase)
- Gatm (glycine amidinotransferase)
- Pycr2 (pyrroline-5-carboxylate reductase 2)
- Glud1 (glutamate dehydrogenase 1)
- Otc (ornithine transcarbamylase)
- Cps1 (carbamoyl-phosphate synthase 1)
- Gamt (guanidinoacetate N-methyltransferase)
- Slc25a15 (solute carrier family 25 member 15)
